# Histidine metabolism - Chelonus insularis
KEGG pathway cins00340
Organism: Chelonus insularis (Eukaryotes > Animals > Insects > Hymenoptera)
Genes are placed on KEGG's reference pathway by orthology. The organism may not use every step.
Class: Metabolism > Amino acid metabolism

Reactions
  Imidazole-4-acetaldehyde => Imidazole-4-acetate. Imidazole-4-acetaldehyde + NAD+ + H2O <=> Imidazole-4-acetate + NADH + H+ (R04065, EC 1.2.1.3). Catalysed by aldehyde dehydrogenase (NAD+): Aldh (118069700), 118070821, 118070822; aldehyde dehydrogenase family 7 member A1: Aldh7A1 (118070785).
  Carnosine => L-Histidine. Carnosine + H2O <=> beta-Alanine + L-Histidine (R01166, EC 3.4.13.18). Catalysed by cytosolic nonspecific dipeptidase: Cndp2 (118072197).
  L-Histidine => Histamine. L-Histidine <=> Histamine + CO2 (R01167, EC 4.1.1.22). Catalysed by histidine decarboxylase: Hdc (118072123).
  Methylimidazole acetaldehyde => Methylimidazoleacetic acid. Methylimidazole acetaldehyde + NAD+ + H2O <=> Methylimidazoleacetic acid + NADH + H+ (R04996, EC 1.2.1.5). Catalysed by aldehyde dehydrogenase (NAD(P)+): Aldh-III (118064645).
  Carnosine => beta-Alanyl-N(pi)-methyl-L-histidine. S-Adenosyl-L-methionine + Carnosine <=> S-Adenosyl-L-homocysteine + beta-Alanyl-N(pi)-methyl-L-histidine (R02144, EC 2.1.1.22). Catalysed by carnosine N-methyltransferase: 118071252.
